Organism: Mus musculus (translated from human by orthology)
Evidence: text mining, prediction, high-throughput screens or automatic expansion of pathway diagrams; not curated as such by hand

Text-mined or predicted regulation:
- Transcription factors without a cited paper, each regulates transcription of [this gene product]: Adnp, Atf1, Atf7, Creb3, E2f5, Eomes, Gm28047, Hinfp, Ikzf1, Mafb, Mafg, Meis2, Pbx2, Pdx1, Smad4, Sox6, Zfp644, Zkscan1, Znf24 [ReMap, DoRothEA confidence D]; Cebpa, Ctcf, E2f1, Egr1, Fos, Foxa1, Gata3, Hnf4a, Runx1, Stat1, Tfap2c [PAZAR, DoRothEA confidence D]; Esr1 [ARACNe-GTEx, PAZAR, DoRothEA confidence D]; Pknox1 [JASPAR, ReMap, DoRothEA confidence C]; Spib [HOCOMOCO, ReMap, DoRothEA confidence C]

Target: Wscd2
Identifier: D4PHA7
Protein name: Sialate:O-sulfotransferase 2